Guanine degradation in Rhabdornis inornatus

Class: Purine metabolism. Proteins placed by automatic annotation (unreviewed entries).

Sub-pathway: xanthine from guanine
Step 1 of 1: guanine deaminase (EC 3.5.4.3). Genes: Gda (RHAINO_R13285, A0A7K9KM03)
  guanine + H2O + H(+) = xanthine + NH4(+) [RHEA:14665]
